# Vesicle trafficking > post-Golgi trafficking > vesicle tethering > RAB-GTPase activities > C-class RAB GTPase

Organism: Prasinoderma coloniale
Source: MapMan bin assignment (PLAZA 5.0)

Genes assigned to this bin (1):
- PRCOL_00005062

Identifier: 22.3.4.1.3
Parent bin: Vesicle trafficking > post-Golgi trafficking > vesicle tethering > RAB-GTPase activities
